Organism: Syntrophotalea acetylenivorans. Proteins placed by automatic annotation (unreviewed entries).

Sub-pathway: D-alanine from L-alanine
Step 1 of 1: alanine racemase (EC 5.1.1.1). Genes: A7E78_13975 (A0A1L3GSJ2)
  L-alanine = D-alanine [RHEA:20249]

Pathway: D-alanine biosynthesis (amino-acid biosynthesis) in Syntrophotalea acetylenivorans.
